L-homocysteine biosynthesis in Desulfosarcina widdelii

Class: Amino-acid biosynthesis. Proteins placed by automatic annotation (unreviewed entries).

Sub-pathway: L-homocysteine from S-adenosyl-L-homocysteine
Step 1 of 1: adenosylhomocysteinase (EC 3.13.2.1). Genes: ahcY_1 (DSCW_35090, A0A5K7Z266), ahcY_2 (DSCW_62210, A0A5K7ZKM9)
  S-adenosyl-L-homocysteine + H2O = L-homocysteine + adenosine [RHEA:21708]
